Organism: Nonomuraea jabiensis. Proteins placed by automatic annotation (unreviewed entries).

Sub-pathway: 2-amino-4-hydroxy-6-hydroxymethyl-7,8-dihydropteridine diphosphate from 7,8-dihydroneopterin triphosphate
Step 3 of 4: dihydroneopterin aldolase (EC 4.1.2.25). Genes: HD596_002447 (A0A7W9L9L4)
  7,8-dihydroneopterin = 6-hydroxymethyl-7,8-dihydropterin + glycolaldehyde [RHEA:10540]
Step 4 of 4: 2-amino-4-hydroxy-6-hydroxymethyldihydropteridine diphosphokinase (EC 2.7.6.3). Genes: HD596_002446 (A0A7W9L9K3)
  6-hydroxymethyl-7,8-dihydropterin + ATP = (7,8-dihydropterin-6-yl)methyl diphosphate + AMP + H(+) [RHEA:11412]

Sub-pathway: 7,8-dihydrofolate from 2-amino-4-hydroxy-6-hydroxymethyl-7,8-dihydropteridine diphosphate and 4-aminobenzoate
Step 1 of 2: dihydropteroate synthase (EC 2.5.1.15). Genes: HD596_002449 (A0A7W9L9Q5)
  (7,8-dihydropterin-6-yl)methyl diphosphate + 4-aminobenzoate = 7,8-dihydropteroate + diphosphate [RHEA:19949]

Not placed at a step:
Other members. Genes: HD596_002369 (A0A7W9G1T2)

Pathway: tetrahydrofolate biosynthesis (cofactor biosynthesis) in Nonomuraea jabiensis.
